Cell division > cell cycle organisation > cell cycle control > CYCLIN-dependent protein kinase complex
Arabidopsis thaliana, MapMan bin assignment (MapMan store resource 532)

Identifier: 13.2.1.2
Parent bin: Cell division > cell cycle organisation > cell cycle control
Child terms with annotated genes: Cell division > cell cycle organisation > cell cycle control > CYCLIN-dependent protein kinase complex > catalytic component CDKA (1); Cell division > cell cycle organisation > cell cycle control > CYCLIN-dependent protein kinase complex > catalytic component CDKB (4); Cell division > cell cycle organisation > cell cycle control > CYCLIN-dependent protein kinase complex > catalytic component CDKC (2); Cell division > cell cycle organisation > cell cycle control > CYCLIN-dependent protein kinase complex > catalytic component CDKD (3); Cell division > cell cycle organisation > cell cycle control > CYCLIN-dependent protein kinase complex > catalytic component CDKE (1); Cell division > cell cycle organisation > cell cycle control > CYCLIN-dependent protein kinase complex > catalytic component CDKF (1); Cell division > cell cycle organisation > cell cycle control > CYCLIN-dependent protein kinase complex > catalytic component CDKG (2); Cell division > cell cycle organisation > cell cycle control > CYCLIN-dependent protein kinase complex > scaffolding component CKS (2)

Cell division > cell cycle organisation > cell cycle control > CYCLIN-dependent protein kinase complex > catalytic component CDKA (1):
- CDC2 (cell division control 2)

Cell division > cell cycle organisation > cell cycle control > CYCLIN-dependent protein kinase complex > catalytic component CDKB (4):
CDKB1;1, CDKB1;2, CDKB2;1, CDKB2;2

Cell division > cell cycle organisation > cell cycle control > CYCLIN-dependent protein kinase complex > catalytic component CDKC (2):
CDKC2, CDKC;1

Cell division > cell cycle organisation > cell cycle control > CYCLIN-dependent protein kinase complex > catalytic component CDKD (3):
CDKD1;3, CDKD1;1, CAK4

Cell division > cell cycle organisation > cell cycle control > CYCLIN-dependent protein kinase complex > catalytic component CDKE (1):
CDKE;1

Cell division > cell cycle organisation > cell cycle control > CYCLIN-dependent protein kinase complex > catalytic component CDKF (1):
- CAK1AT (CDK-activating kinase 1AT)

Cell division > cell cycle organisation > cell cycle control > CYCLIN-dependent protein kinase complex > catalytic component CDKG (2):
AT1G67580 AT5G63370

Cell division > cell cycle organisation > cell cycle control > CYCLIN-dependent protein kinase complex > scaffolding component CKS (2):
CKS1, CKS2
